Ethanolamine degradation in Caballeronia insecticola

Class: Amine and polyamine degradation. Proteins placed by automatic annotation (unreviewed entries).

Member: ethanolamine ammonia-lyase (EC 4.3.1.7). Genes: eutB (BRPE64_BCDS08980, R4WM19)
  ethanolamine = acetaldehyde + NH4(+) [RHEA:15313]
